Organism: Aureibaculum algae 10Alg 115, genome GCF_006065315.1 (Bacteroidota); 2 of 24 orthologous groups of one pathway present.

- CysG, Uroporphyrinogen-III C-methyltransferase (COG0007; EC 2.1.1.107): FF125_RS19155 (WP_138951493.1, 257 aa), FF125_RS19780 (WP_138951683.1, 258 aa)
- PduO, Cob(II)alamin adenosyltransferase (COG2096; EC 2.5.1.17): FF125_RS13890 (WP_138950328.1, 190 aa)
Not found in this genome: CobF (COG2243), CobJ (COG1010), CobM (COG2875), CobK (COG2099), CobL (COG2241), CobL (COG2242), CobH (COG2082), CobB (COG1797), CobN (COG1429), CobT2 (COG4547), BtuR (COG2109), CobQ (COG1492), CbiB (COG1270), CobY (COG2266), CobU (COG2087), CobS (COG0368), CbiK (COG4822), SirB (COG2138), CbiG (COG2073), CbiD (COG1903), CobT (COG2038), CbiZ (COG1865)

Pathway or system: Cobalamine/B12 biosynthesis.
